Brevinema_sp__MAG_01__testmultiplegenomes_RAST_fbamodel_SEED_model (TheMEMOLab/SalmonMicrobialGenomeAtlas_SMGA): Thiamine metabolism
Organism: Brevinema sp.
5 reactions and 3 genes.
The model file names no subsystems; reactions are grouped by the subsystem or pathway that their identifiers have in BiGG, VMH, KEGG or MetaCyc, so a group may be only a fragment of its pathway.

1. ATP:4-amino-5-hydroxymethyl-2-methylpyrimidine 5-phosphotransferase (rxn02484_c0), EC 2.7.1.49
   ATP + Toxopyrimidine → ADP + H+ + 4-Amino-5-phosphomethyl-2-methylpyrimidine  (cytosol_0)
   Genes: Brevinema_sp._MAG_01__testmultiplegenomes.RAST.CDS.875

2. ATP:4-amino-2-methyl-5-phosphomethylpyrimidine phosphotransferase (rxn03108_c0), EC 2.7.4.7
   ATP + H+ + 4-Amino-5-phosphomethyl-2-methylpyrimidine → ADP + 4-Amino-2-methyl-5-diphosphomethylpyrimidine  (cytosol_0)
   Genes: Brevinema_sp._MAG_01__testmultiplegenomes.RAST.CDS.875

3. ATP:4-methyl-5-(2-hydroxyethyl)-thiazole 2-phosphotransferase (rxn03075_c0), EC 2.7.1.50
   ATP + 4-Methyl-5--2-hydroxyethyl-thiazole → ADP + H+ + 4-Methyl-5--2-phosphoethyl-thiazole  (cytosol_0)
   Genes: Brevinema_sp._MAG_01__testmultiplegenomes.RAST.CDS.874

4. ATP:thiamin-phosphate phosphotransferase (rxn00438_c0), EC 2.7.4.16
   ATP + H+ + Thiamine phosphate → ADP + TPP  (cytosol_0)
   Genes: Brevinema_sp._MAG_01__testmultiplegenomes.RAST.CDS.427

5. ATP thiamine diphosphotransferase (rxn00440_c0), EC 2.7.6.2
   Thiamin + ATP → H+ + AMP + TPP  (cytosol_0)
   Genes: unknown gene